Organism: Paenilisteria riparia FSL S10-1204. Proteins placed by automatic annotation (unreviewed entries).

Other members. Genes: lspA (PRIP_03723, W7DA03)

Pathway: lipoprotein biosynthesis (signal peptide cleavage) (protein modification) in Paenilisteria riparia FSL S10-1204.
